XMP biosynthesis via de novo pathway in Xylanimonas cellulosilytica DSM 15894

Class: Purine metabolism. Proteins placed by automatic annotation (unreviewed entries).

Sub-pathway: XMP from IMP
Step 1 of 1: IMP dehydrogenase (EC 1.1.1.205). Genes: guaB (Xcel_0687, D1BXB6)
  IMP + NAD(+) + H2O = XMP + NADH + H(+) [RHEA:11708]
